Pathway: One carbon pool by folate - Acidianus brierleyi
KEGG pathway abri00670
Organism: Acidianus brierleyi (Prokaryotes > Archaea > Thermoproteota > Acidianus)
Derived from the reference map by orthology, which does not show that the pathway is active here.
Only part of this genome's gene assignments is listed here.
Class: Metabolism > Metabolism of cofactors and vitamins

## Reactions
* Tetrahydrofolate <=> 5,10-Methylenetetrahydrofolate. 5,10-Methylenetetrahydrofolate + Glycine + H2O <=> Tetrahydrofolate + L-Serine (R00945, EC 2.1.2.1). Catalysed by glycine hydroxymethyltransferase: DFR85_10230.
* Tetrahydrofolate <=> 5,10-Methylenetetrahydrofolate. [Protein]-S8-aminomethyldihydrolipoyllysine + Tetrahydrofolate <=> Dihydrolipoylprotein + 5,10-Methylenetetrahydrofolate + Ammonia (R04125, EC 2.1.2.10). Catalysed by glycine cleavage system T protein (aminomethyltransferase): gcvT (DFR85_10435).
* 5,10-Methylenetetrahydrofolate <=> Tetrahydrofolate. 5,10-Methylenetetrahydrofolate + dUMP + NADPH + H+ <=> Tetrahydrofolate + dTMP + NADP+ (R06613, EC 2.1.1.148). Catalysed by thymidylate synthase (FAD): DFR85_09710.
* 5,10-Methenyltetrahydrofolate => Folinic acid. Folinic acid <=> 5,10-Methenyltetrahydrofolate + H2O (R02300, EC 2.1.2.10). Catalysed by glycine cleavage system T protein (aminomethyltransferase): gcvT.

## Other genes on the map
* DFR85_10440: aminomethyl-transferring glycine dehydrogenase subunit GcvPA [K00282; EC 1.4.4.2]
* DFR85_10445: aminotransferase class V-fold PLP-dependent enzyme [K00283; EC 1.4.4.2]
* DFR85_02120: dihydrolipoyl dehydrogenase [K00382; EC 1.8.1.4]
* DFR85_09125: NAD(P)-binding protein [K00382; EC 1.8.1.4]
* lpdA (DFR85_09320): dihydrolipoyl dehydrogenase [K00382; EC 1.8.1.4]
* DFR85_11405: pyridine nucleotide-disulfide oxidoreductase [K00382; EC 1.8.1.4]
* gcvH (DFR85_10430): glycine cleavage system protein GcvH [K02437]
* gcvH (DFR85_11815): glycine cleavage system protein GcvH [K02437]
* DFR85_12780: glycine cleavage system protein H [K02437]

## Modules complete in this genome
* Glycine cleavage system (M00621)
